A KEGG organism pathway
Organism: Arenibacter algicola (Prokaryotes > Bacteria > Bacteroidota > Arenibacter)
Projected from a reference pathway through KEGG orthologs, so not all of it need apply to this organism.

Reactions
  2-Hydroxy-2,4-pentadienoate => 4-Hydroxy-2-oxopentanoate. 2-Hydroxy-2,4-pentadienoate + H2O <=> 4-Hydroxy-2-oxopentanoate (R02601, EC 4.2.1.80). Catalysed by 2-keto-4-pentenoate hydratase: amnF (AREALGSMS7_03659).
  Phenylacetic acid => Phenylacetyl-CoA. ATP + Phenylacetic acid + CoA <=> AMP + Diphosphate + Phenylacetyl-CoA (R02539, EC 6.2.1.30). Catalysed by phenylacetate-CoA ligase: AREALGSMS7_02709.
  Phenylacetyl-CoA => 2-(1,2-Epoxy-1,2-dihydrophenyl)acetyl-CoA. Phenylacetyl-CoA + Oxygen + NADPH + H+ <=> 2-(1,2-Epoxy-1,2-dihydrophenyl)acetyl-CoA + H2O + NADP+ (R09838, EC 1.14.13.149). Catalysed by ring-1,2-phenylacetyl-CoA epoxidase subunit PaaE: paaE (AREALGSMS7_01434).
  2-(1,2-Epoxy-1,2-dihydrophenyl)acetyl-CoA <=> 2-Oxepin-2(3H)-ylideneacetyl-CoA (R09837, EC 5.3.3.18). Catalysed by 2-(1,2-epoxy-1,2-dihydrophenyl)acetyl-CoA isomerase: AREALGSMS7_02917.
  3-Oxo-5,6-dehydrosuberyl-CoA => 5-Carboxy-2-pentenoyl-CoA. 3-Oxo-5,6-dehydrosuberyl-CoA + CoA <=> 5-Carboxy-2-pentenoyl-CoA + Acetyl-CoA (R09839, EC 2.3.1.223). Catalysed by 2-(1,2-epoxy-1,2-dihydrophenyl)acetyl-CoA isomerase: AREALGSMS7_02917.
  (3S)-3-Hydroxyadipyl-CoA => 3-Oxoadipyl-CoA. (3S)-3-Hydroxyadipyl-CoA + NAD+ <=> 3-Oxoadipyl-CoA + NADH + H+ (R06941, EC 1.1.1.157). Catalysed by 3-hydroxybutyryl-CoA dehydrogenase: mmgB (AREALGSMS7_04637).
  Phenylpyruvate <=> L-Phenylalanine. L-Phenylalanine + 2-Oxoglutarate <=> Phenylpyruvate + L-Glutamate (R00694, EC 2.6.1.1, 2.6.1.9). Catalysed by aspartate aminotransferase: AREALGSMS7_00088, AREALGSMS7_02542; histidinol-phosphate aminotransferase: hisC (AREALGSMS7_04280), pat (AREALGSMS7_04350).
  D-Phenylalanine => Phenylpyruvate. D-Phenylalanine + H2O + Quinone <=> Phenylpyruvate + Ammonia + Hydroquinone (R01374, EC 1.4.5.1). Catalysed by D-amino-acid dehydrogenase: dadA (AREALGSMS7_04192).
  Phenylpyruvate => 2-Hydroxyphenylacetate. Phenylpyruvate + Oxygen <=> 2-Hydroxyphenylacetate + CO2 (R01372, EC 1.13.11.27). Catalysed by 4-hydroxyphenylpyruvate dioxygenase: hpd (AREALGSMS7_00989).
  2-Phenylacetamide => Phenylacetic acid. 2-Phenylacetamide + H2O <=> Phenylacetic acid + Ammonia (R02540, EC 3.5.1.4). Catalysed by amidase: gatA (AREALGSMS7_03972).
  L-Phenylalanine => 2-Phenylacetamide. L-Phenylalanine + Oxygen <=> 2-Phenylacetamide + CO2 (R00698, EC 1.11.1.21). Catalysed by catalase-peroxidase: katG (AREALGSMS7_03154).
  L-Phenylalanine => Phenethylamine. L-Phenylalanine <=> Phenethylamine + CO2 (R00699, EC 4.1.1.28). Catalysed by aromatic-L-amino-acid/L-tryptophan decarboxylase: AREALGSMS7_00668.
  Phenethylamine <=> Phenylacetaldehyde. Phenethylamine + Oxygen + H2O <=> Phenylacetaldehyde + Ammonia + Hydrogen peroxide (R02613, EC 1.4.3.4). Catalysed by monoamine oxidase: rebO (AREALGSMS7_04354).
  L-Phenylalanine => L-Tyrosine. Tetrahydrobiopterin + L-Phenylalanine + Oxygen <=> Dihydrobiopterin + L-Tyrosine + H2O (R01795, EC 1.14.16.1). Catalysed by phenylalanine-4-hydroxylase: phhA (AREALGSMS7_00527).

The pathway described above: Phenylalanine metabolism - Arenibacter algicola
KEGG pathway aalg00360
Class: Metabolism > Amino acid metabolism
